LPS core biosynthesis in Marinobacterium aestuarii

Class: Bacterial outer membrane biogenesis. Proteins placed by automatic annotation (unreviewed entries).

Member: lipid IVA 3-deoxy-D-manno-octulosonic acid transferase (EC 2.4.99.12). Genes: A8C75_01330 (A0A1A9EUL8)
  lipid IVA (E. coli) + CMP-3-deoxy-beta-D-manno-octulosonate = alpha-Kdo-(2->6)-lipid IVA (E. coli) + CMP + H(+) [RHEA:28066]
